Regulon: Sobic.003G058200 targets (part 1 of 3)
Species: Sorghum bicolor
Database: PlantRegMap
Method: promoter scan with the factor's binding motif, no further support

Genes with the motif in their promoter (4542):
Sobic.001G001132, Sobic.001G001300, Sobic.001G002050, Sobic.001G002650, Sobic.001G003900, Sobic.001G004800, Sobic.001G005300, Sobic.001G005400, Sobic.001G005900, Sobic.001G007200, Sobic.001G007300, Sobic.001G007800, Sobic.001G009700, Sobic.001G011100, Sobic.001G011300, Sobic.001G011400, Sobic.001G012400, Sobic.001G013500, Sobic.001G013600, Sobic.001G015000, Sobic.001G015500, Sobic.001G015700, Sobic.001G016000, Sobic.001G016200, Sobic.001G016300,
Sobic.001G016350, Sobic.001G016900, Sobic.001G017600, Sobic.001G017700, Sobic.001G018000, Sobic.001G018700, Sobic.001G020350, Sobic.001G021000, Sobic.001G021300, Sobic.001G022100, Sobic.001G023400, Sobic.001G024200, Sobic.001G025800, Sobic.001G026900, Sobic.001G027000, Sobic.001G027800, Sobic.001G029500, Sobic.001G030500, Sobic.001G030800, Sobic.001G032200, Sobic.001G033200, Sobic.001G033900, Sobic.001G035100, Sobic.001G035500, Sobic.001G035900,
Sobic.001G036050, Sobic.001G037400, Sobic.001G038450, Sobic.001G039000, Sobic.001G039300, Sobic.001G040600, Sobic.001G040900, Sobic.001G041600, Sobic.001G041800, Sobic.001G042500, Sobic.001G043500, Sobic.001G044400, Sobic.001G044700, Sobic.001G046100, Sobic.001G046300, Sobic.001G047100, Sobic.001G049800, Sobic.001G050300, Sobic.001G050500, Sobic.001G050800, Sobic.001G051800, Sobic.001G052800, Sobic.001G053100, Sobic.001G054700, Sobic.001G055800,
Sobic.001G058200, Sobic.001G058500, Sobic.001G060100, Sobic.001G060200, Sobic.001G060401, Sobic.001G060500, Sobic.001G061101, Sobic.001G061900, Sobic.001G062000, Sobic.001G062750, Sobic.001G063300, Sobic.001G063500, Sobic.001G064200, Sobic.001G065150, Sobic.001G065400, Sobic.001G066800, Sobic.001G067000, Sobic.001G069800, Sobic.001G070401, Sobic.001G070900, Sobic.001G071500, Sobic.001G072500, Sobic.001G072550, Sobic.001G075000, Sobic.001G075800,
Sobic.001G077100, Sobic.001G077200, Sobic.001G078600, Sobic.001G080700, Sobic.001G081000, Sobic.001G081450, Sobic.001G082800, Sobic.001G085300, Sobic.001G087201, Sobic.001G088300, Sobic.001G090300, Sobic.001G090400, Sobic.001G091400, Sobic.001G092100, Sobic.001G092500, Sobic.001G093300, Sobic.001G094700, Sobic.001G095500, Sobic.001G095700, Sobic.001G095900, Sobic.001G096000, Sobic.001G096100, Sobic.001G096200, Sobic.001G097300, Sobic.001G098400,
Sobic.001G098800, Sobic.001G100000, Sobic.001G100200, Sobic.001G100600, Sobic.001G100650, Sobic.001G100800, Sobic.001G101000, Sobic.001G102400, Sobic.001G102700, Sobic.001G102800, Sobic.001G102901, Sobic.001G103500, Sobic.001G103600, Sobic.001G105700, Sobic.001G107150, Sobic.001G108100, Sobic.001G110200, Sobic.001G111600, Sobic.001G111700, Sobic.001G112350, Sobic.001G113000, Sobic.001G113200, Sobic.001G116600, Sobic.001G117400, Sobic.001G120200,
Sobic.001G122500, Sobic.001G123900, Sobic.001G127400, Sobic.001G128100, Sobic.001G128400, Sobic.001G128600, Sobic.001G128800, Sobic.001G129150, Sobic.001G129800, Sobic.001G130000, Sobic.001G130700, Sobic.001G131300, Sobic.001G132600, Sobic.001G134000, Sobic.001G134900, Sobic.001G135100, Sobic.001G135950, Sobic.001G136150, Sobic.001G137400, Sobic.001G138200, Sobic.001G138400, Sobic.001G140900, Sobic.001G141333, Sobic.001G141700, Sobic.001G142400,
Sobic.001G142600, Sobic.001G143000, Sobic.001G145100, Sobic.001G146000, Sobic.001G146100, Sobic.001G148400, Sobic.001G148450, Sobic.001G148600, Sobic.001G148700, Sobic.001G149100, Sobic.001G149201, Sobic.001G149300, Sobic.001G150066, Sobic.001G151500, Sobic.001G152200, Sobic.001G152700, Sobic.001G152800, Sobic.001G153900, Sobic.001G154300, Sobic.001G155300, Sobic.001G155700, Sobic.001G155800, Sobic.001G157300, Sobic.001G157400, Sobic.001G159100,
Sobic.001G161500, Sobic.001G163900, Sobic.001G165801, Sobic.001G166300, Sobic.001G167000, Sobic.001G167800, Sobic.001G168000, Sobic.001G168100, Sobic.001G170700, Sobic.001G172200, Sobic.001G173300, Sobic.001G176200, Sobic.001G176600, Sobic.001G177000, Sobic.001G177700, Sobic.001G178200, Sobic.001G179400, Sobic.001G180700, Sobic.001G180900, Sobic.001G183100, Sobic.001G183200, Sobic.001G183550, Sobic.001G185500, Sobic.001G186401, Sobic.001G186500,
Sobic.001G186850, Sobic.001G186925, Sobic.001G188000, Sobic.001G188500, Sobic.001G188800, Sobic.001G191000, Sobic.001G191100, Sobic.001G191400, Sobic.001G191700, Sobic.001G193700, Sobic.001G193800, Sobic.001G194300, Sobic.001G196900, Sobic.001G196950, Sobic.001G197400, Sobic.001G198400, Sobic.001G198500, Sobic.001G201200, Sobic.001G202900, Sobic.001G203400, Sobic.001G203600, Sobic.001G203650, Sobic.001G204100, Sobic.001G206200, Sobic.001G206300,
Sobic.001G206900, Sobic.001G207000, Sobic.001G207200, Sobic.001G208700, Sobic.001G209600, Sobic.001G211600, Sobic.001G211700, Sobic.001G212200, Sobic.001G212800, Sobic.001G213300, Sobic.001G215100, Sobic.001G215900, Sobic.001G216400, Sobic.001G217300, Sobic.001G217400, Sobic.001G217500, Sobic.001G218800, Sobic.001G221000, Sobic.001G221200, Sobic.001G221400, Sobic.001G222250, Sobic.001G223000, Sobic.001G223300, Sobic.001G223550, Sobic.001G224000,
Sobic.001G224400, Sobic.001G226000, Sobic.001G226100, Sobic.001G226300, Sobic.001G227200, Sobic.001G229850, Sobic.001G232200, Sobic.001G232800, Sobic.001G233300, Sobic.001G235600, Sobic.001G235900, Sobic.001G237100, Sobic.001G237200, Sobic.001G237900, Sobic.001G238600, Sobic.001G240300, Sobic.001G240600, Sobic.001G240700, Sobic.001G241150, Sobic.001G241300, Sobic.001G241500, Sobic.001G241900, Sobic.001G242350, Sobic.001G244300, Sobic.001G244700,
Sobic.001G244800, Sobic.001G245100, Sobic.001G246001, Sobic.001G246900, Sobic.001G247101, Sobic.001G247300, Sobic.001G249233, Sobic.001G249700, Sobic.001G252101, Sobic.001G252151, Sobic.001G254200, Sobic.001G254700, Sobic.001G255200, Sobic.001G258900, Sobic.001G260701, Sobic.001G260850, Sobic.001G261428, Sobic.001G261476, Sobic.001G261484, Sobic.001G261545, Sobic.001G261569, Sobic.001G261573, Sobic.001G261597, Sobic.001G261900, Sobic.001G262000,
Sobic.001G262500, Sobic.001G264901, Sobic.001G265700, Sobic.001G266400, Sobic.001G267100, Sobic.001G267266, Sobic.001G267701, Sobic.001G269100, Sobic.001G269650, Sobic.001G271500, Sobic.001G272000, Sobic.001G272300, Sobic.001G276200, Sobic.001G277000, Sobic.001G278000, Sobic.001G281100, Sobic.001G281500, Sobic.001G282300, Sobic.001G282900, Sobic.001G284450, Sobic.001G285000, Sobic.001G286050, Sobic.001G286500, Sobic.001G287101, Sobic.001G289000,
Sobic.001G289700, Sobic.001G290300, Sobic.001G291200, Sobic.001G292700, Sobic.001G293500, Sobic.001G293800, Sobic.001G293900, Sobic.001G294500, Sobic.001G297500, Sobic.001G297966, Sobic.001G300066, Sobic.001G300800, Sobic.001G300900, Sobic.001G302800, Sobic.001G304900, Sobic.001G305400, Sobic.001G305550, Sobic.001G305600, Sobic.001G305700, Sobic.001G306700, Sobic.001G307450, Sobic.001G307700, Sobic.001G307900, Sobic.001G308100, Sobic.001G309400,
Sobic.001G310600, Sobic.001G310900, Sobic.001G311000, Sobic.001G311601, Sobic.001G311700, Sobic.001G312200, Sobic.001G312350, Sobic.001G312900, Sobic.001G313000, Sobic.001G314300, Sobic.001G315100, Sobic.001G316500, Sobic.001G316700, Sobic.001G318432, Sobic.001G318800, Sobic.001G319700, Sobic.001G320400, Sobic.001G322100, Sobic.001G322200, Sobic.001G322500, Sobic.001G323101, Sobic.001G325500, Sobic.001G325600, Sobic.001G325700, Sobic.001G326000,
Sobic.001G326500, Sobic.001G326600, Sobic.001G326800, Sobic.001G327000, Sobic.001G327300, Sobic.001G328850, Sobic.001G329200, Sobic.001G330000, Sobic.001G330300, Sobic.001G331200, Sobic.001G331500, Sobic.001G331800, Sobic.001G333000, Sobic.001G333200, Sobic.001G334001, Sobic.001G334100, Sobic.001G334400, Sobic.001G335201, Sobic.001G336400, Sobic.001G336450, Sobic.001G336900, Sobic.001G337800, Sobic.001G339600, Sobic.001G339900, Sobic.001G340100,
Sobic.001G340700, Sobic.001G341100, Sobic.001G341300, Sobic.001G341600, Sobic.001G341700, Sobic.001G342700, Sobic.001G344150, Sobic.001G345300, Sobic.001G346100, Sobic.001G346200, Sobic.001G346800, Sobic.001G347201, Sobic.001G349300, Sobic.001G350100, Sobic.001G350700, Sobic.001G351300, Sobic.001G354000, Sobic.001G356500, Sobic.001G356700, Sobic.001G356800, Sobic.001G357800, Sobic.001G358800, Sobic.001G359300, Sobic.001G359500, Sobic.001G360200,
Sobic.001G360600, Sobic.001G362300, Sobic.001G363000, Sobic.001G364700, Sobic.001G365332, Sobic.001G365500, Sobic.001G366300, Sobic.001G366500, Sobic.001G366700, Sobic.001G366900, Sobic.001G368900, Sobic.001G370100, Sobic.001G370400, Sobic.001G370750, Sobic.001G371300, Sobic.001G371650, Sobic.001G371800, Sobic.001G372200, Sobic.001G372900, Sobic.001G373500, Sobic.001G373700, Sobic.001G375800, Sobic.001G375900, Sobic.001G376501, Sobic.001G377200,
Sobic.001G377400, Sobic.001G377700, Sobic.001G380200, Sobic.001G380700, Sobic.001G380900, Sobic.001G381500, Sobic.001G383100, Sobic.001G384000, Sobic.001G384900, Sobic.001G386200, Sobic.001G386300, Sobic.001G388300, Sobic.001G388700, Sobic.001G389600, Sobic.001G390700, Sobic.001G392650, Sobic.001G392700, Sobic.001G393401, Sobic.001G393500, Sobic.001G394100, Sobic.001G394700, Sobic.001G396050, Sobic.001G397000, Sobic.001G399800, Sobic.001G400200,
Sobic.001G400500, Sobic.001G400601, Sobic.001G400700, Sobic.001G401200, Sobic.001G401400, Sobic.001G401500, Sobic.001G401600, Sobic.001G401975, Sobic.001G402900, Sobic.001G403800, Sobic.001G404900, Sobic.001G405000, Sobic.001G406400, Sobic.001G406901, Sobic.001G407000, Sobic.001G407100, Sobic.001G409800, Sobic.001G409850, Sobic.001G410100, Sobic.001G410800, Sobic.001G410900, Sobic.001G412700, Sobic.001G412800, Sobic.001G413400, Sobic.001G413500,
Sobic.001G413800, Sobic.001G413900, Sobic.001G416100, Sobic.001G417600, Sobic.001G418100, Sobic.001G419100, Sobic.001G419200, Sobic.001G419600, Sobic.001G420350, Sobic.001G420400, Sobic.001G421000, Sobic.001G421300, Sobic.001G421900, Sobic.001G422200, Sobic.001G424066, Sobic.001G425750, Sobic.001G432000, Sobic.001G435000, Sobic.001G435201, Sobic.001G436000, Sobic.001G436200, Sobic.001G437400, Sobic.001G438400, Sobic.001G439850, Sobic.001G441200,
Sobic.001G441800, Sobic.001G442700, Sobic.001G444400, Sobic.001G445200, Sobic.001G445600, Sobic.001G447400, Sobic.001G448300, Sobic.001G451000, Sobic.001G451100, Sobic.001G452300, Sobic.001G452400, Sobic.001G453000, Sobic.001G453100, Sobic.001G453400, Sobic.001G454401, Sobic.001G456000, Sobic.001G456200, Sobic.001G456500, Sobic.001G456650, Sobic.001G457100, Sobic.001G459900, Sobic.001G460500, Sobic.001G461000, Sobic.001G462401, Sobic.001G462600,
Sobic.001G463500, Sobic.001G467300, Sobic.001G467800, Sobic.001G468100, Sobic.001G468200, Sobic.001G469100, Sobic.001G469966, Sobic.001G471400, Sobic.001G472200, Sobic.001G472301, Sobic.001G472400, Sobic.001G474900, Sobic.001G475200, Sobic.001G475701, Sobic.001G477650, Sobic.001G478800, Sobic.001G480900, Sobic.001G481300, Sobic.001G482300, Sobic.001G482600, Sobic.001G483700, Sobic.001G484800, Sobic.001G485500, Sobic.001G485700, Sobic.001G488000,
Sobic.001G488700, Sobic.001G489000, Sobic.001G490950, Sobic.001G491200, Sobic.001G493400, Sobic.001G495850, Sobic.001G498600, Sobic.001G498800, Sobic.001G499800, Sobic.001G500200, Sobic.001G502300, Sobic.001G504400, Sobic.001G504500, Sobic.001G509200, Sobic.001G509901, Sobic.001G510650, Sobic.001G510700, Sobic.001G511600, Sobic.001G511800, Sobic.001G512400, Sobic.001G513300, Sobic.001G513400, Sobic.001G514300, Sobic.001G514500, Sobic.001G515000,
Sobic.001G515100, Sobic.001G515200, Sobic.001G515400, Sobic.001G515900, Sobic.001G516600, Sobic.001G517200, Sobic.001G517700, Sobic.001G518900, Sobic.001G522500, Sobic.001G523400, Sobic.001G523700, Sobic.001G523866, Sobic.001G523932, Sobic.001G525500, Sobic.001G526200, Sobic.001G527200, Sobic.001G527700, Sobic.001G527900, Sobic.001G528300, Sobic.001G528700, Sobic.001G529000, Sobic.001G529400, Sobic.001G530300, Sobic.001G530600, Sobic.001G530700,
Sobic.001G530800, Sobic.001G531200, Sobic.001G531500, Sobic.001G531700, Sobic.001G532800, Sobic.001G533200, Sobic.001G533400, Sobic.001G533800, Sobic.001G534300, Sobic.001G535000, Sobic.001G536100, Sobic.001G536700, Sobic.001G537100, Sobic.001G538425, Sobic.001G538866, Sobic.001G539600, Sobic.001G539820, Sobic.001G539940, Sobic.001G540000, Sobic.001G540300, Sobic.001G540400, Sobic.001G540900, Sobic.001G541000, Sobic.001G541100, Sobic.001G541232,
Sobic.001G541700, Sobic.001G542400, Sobic.001G543400, Sobic.001G543900, Sobic.002G000200, Sobic.002G001100, Sobic.002G001200, Sobic.002G002100, Sobic.002G002200, Sobic.002G002600, Sobic.002G003900, Sobic.002G005000, Sobic.002G006100, Sobic.002G006401, Sobic.002G007000, Sobic.002G007600, Sobic.002G008500, Sobic.002G008701, Sobic.002G009100, Sobic.002G009200, Sobic.002G009401, Sobic.002G009500, Sobic.002G009800, Sobic.002G009900, Sobic.002G010600,
Sobic.002G011000, Sobic.002G011100, Sobic.002G011800, Sobic.002G012350, Sobic.002G013300, Sobic.002G013850, Sobic.002G014032, Sobic.002G014100, Sobic.002G014200, Sobic.002G014400, Sobic.002G014600, Sobic.002G015000, Sobic.002G015700, Sobic.002G016000, Sobic.002G016400, Sobic.002G016600, Sobic.002G018000, Sobic.002G018600, Sobic.002G019400, Sobic.002G020200, Sobic.002G021600, Sobic.002G022000, Sobic.002G022100, Sobic.002G022600, Sobic.002G022900,
Sobic.002G026300, Sobic.002G027500, Sobic.002G027700, Sobic.002G027800, Sobic.002G028201, Sobic.002G028300, Sobic.002G029800, Sobic.002G030200, Sobic.002G030400, Sobic.002G030500, Sobic.002G031800, Sobic.002G031900, Sobic.002G032500, Sobic.002G033600, Sobic.002G033700, Sobic.002G033900, Sobic.002G034100, Sobic.002G034200, Sobic.002G034400, Sobic.002G034700, Sobic.002G035300, Sobic.002G035600, Sobic.002G035700, Sobic.002G036800, Sobic.002G037000,
Sobic.002G037200, Sobic.002G037400, Sobic.002G037600, Sobic.002G038300, Sobic.002G038733, Sobic.002G039500, Sobic.002G039700, Sobic.002G039800, Sobic.002G039900, Sobic.002G040600, Sobic.002G040800, Sobic.002G042100, Sobic.002G042400, Sobic.002G043500, Sobic.002G044900, Sobic.002G045100, Sobic.002G045300, Sobic.002G045900, Sobic.002G046300, Sobic.002G046600, Sobic.002G048001, Sobic.002G048100, Sobic.002G048200, Sobic.002G048501, Sobic.002G048700,
Sobic.002G049200, Sobic.002G049700, Sobic.002G050500, Sobic.002G051200, Sobic.002G051700, Sobic.002G051800, Sobic.002G051900, Sobic.002G052400, Sobic.002G052700, Sobic.002G053100, Sobic.002G053200, Sobic.002G053350, Sobic.002G054100, Sobic.002G054200, Sobic.002G054500, Sobic.002G054700, Sobic.002G054901, Sobic.002G055000, Sobic.002G055100, Sobic.002G055300, Sobic.002G056300, Sobic.002G056800, Sobic.002G056900, Sobic.002G057600, Sobic.002G059100,
Sobic.002G059300, Sobic.002G059800, Sobic.002G059932, Sobic.002G060400, Sobic.002G060700, Sobic.002G061600, Sobic.002G061800, Sobic.002G062300, Sobic.002G063400, Sobic.002G063500, Sobic.002G063900, Sobic.002G064100, Sobic.002G064400, Sobic.002G064500, Sobic.002G064650, Sobic.002G064700, Sobic.002G065000, Sobic.002G065200, Sobic.002G065600, Sobic.002G066100, Sobic.002G066700, Sobic.002G067050, Sobic.002G067100, Sobic.002G067300, Sobic.002G068400,
Sobic.002G068600, Sobic.002G068800, Sobic.002G069400, Sobic.002G069500, Sobic.002G069800, Sobic.002G073100, Sobic.002G073200, Sobic.002G073600, Sobic.002G073700, Sobic.002G074100, Sobic.002G074500, Sobic.002G074600, Sobic.002G075000, Sobic.002G076400, Sobic.002G076866, Sobic.002G077100, Sobic.002G077500, Sobic.002G077600, Sobic.002G077900, Sobic.002G078000, Sobic.002G079000, Sobic.002G081300, Sobic.002G082350, Sobic.002G083400, Sobic.002G084600,
Sobic.002G085800, Sobic.002G086400, Sobic.002G087800, Sobic.002G088100, Sobic.002G088500, Sobic.002G089300, Sobic.002G091300, Sobic.002G091600, Sobic.002G092050, Sobic.002G092600, Sobic.002G092801, Sobic.002G092901, Sobic.002G093500, Sobic.002G095300, Sobic.002G096600, Sobic.002G097300, Sobic.002G099800, Sobic.002G099866, Sobic.002G100600, Sobic.002G100766, Sobic.002G101000, Sobic.002G101500, Sobic.002G101600, Sobic.002G101700, Sobic.002G101800,
Sobic.002G103100, Sobic.002G104050, Sobic.002G104300, Sobic.002G104900, Sobic.002G105350, Sobic.002G105400, Sobic.002G105700, Sobic.002G107532, Sobic.002G108400, Sobic.002G108500, Sobic.002G108700, Sobic.002G108900, Sobic.002G111700, Sobic.002G112000, Sobic.002G112500, Sobic.002G112600, Sobic.002G112700, Sobic.002G113000, Sobic.002G113033, Sobic.002G113300, Sobic.002G113500, Sobic.002G114000, Sobic.002G114100, Sobic.002G114700, Sobic.002G116000,
Sobic.002G116200, Sobic.002G118200, Sobic.002G118500, Sobic.002G118600, Sobic.002G119400, Sobic.002G120300, Sobic.002G121201, Sobic.002G122000, Sobic.002G123100, Sobic.002G123700, Sobic.002G123750, Sobic.002G124900, Sobic.002G125200, Sobic.002G126200, Sobic.002G126500, Sobic.002G126600, Sobic.002G126800, Sobic.002G128101, Sobic.002G128200, Sobic.002G128700, Sobic.002G128750, Sobic.002G129100, Sobic.002G129600, Sobic.002G129800, Sobic.002G129900,
Sobic.002G131200, Sobic.002G131400, Sobic.002G132600, Sobic.002G134400, Sobic.002G134700, Sobic.002G135000, Sobic.002G136300, Sobic.002G136400, Sobic.002G137000, Sobic.002G137400, Sobic.002G139400, Sobic.002G139800, Sobic.002G140100, Sobic.002G140500, Sobic.002G141450, Sobic.002G142132, Sobic.002G142700, Sobic.002G143700, Sobic.002G144025, Sobic.002G144275, Sobic.002G144600, Sobic.002G144933, Sobic.002G145000, Sobic.002G146601, Sobic.002G146701,
Sobic.002G147400, Sobic.002G148166, Sobic.002G152100, Sobic.002G153050, Sobic.002G154100, Sobic.002G154300, Sobic.002G154400, Sobic.002G154551, Sobic.002G155200, Sobic.002G156601, Sobic.002G160600, Sobic.002G162601, Sobic.002G163100, Sobic.002G163700, Sobic.002G164800, Sobic.002G164866, Sobic.002G165300, Sobic.002G165700, Sobic.002G166150, Sobic.002G166300, Sobic.002G166600, Sobic.002G166700, Sobic.002G167800, Sobic.002G169300, Sobic.002G170740,
Sobic.002G170860, Sobic.002G170900, Sobic.002G171300, Sobic.002G171400, Sobic.002G172200, Sobic.002G172401, Sobic.002G172800, Sobic.002G174500, Sobic.002G174801, Sobic.002G175400, Sobic.002G175550, Sobic.002G175800, Sobic.002G176400, Sobic.002G176800, Sobic.002G177300, Sobic.002G177700, Sobic.002G179100, Sobic.002G179400, Sobic.002G179700, Sobic.002G179800, Sobic.002G180300, Sobic.002G181000, Sobic.002G181132, Sobic.002G181400, Sobic.002G181600,
Sobic.002G181900, Sobic.002G182601, Sobic.002G183750, Sobic.002G184400, Sobic.002G184450, Sobic.002G185200, Sobic.002G185400, Sobic.002G185600, Sobic.002G185900, Sobic.002G187032, Sobic.002G187350, Sobic.002G187900, Sobic.002G188700, Sobic.002G189600, Sobic.002G189900, Sobic.002G190700, Sobic.002G191200, Sobic.002G191300, Sobic.002G191400, Sobic.002G191800, Sobic.002G192101, Sobic.002G192500, Sobic.002G193500, Sobic.002G193600, Sobic.002G194000,
Sobic.002G194201, Sobic.002G194300, Sobic.002G194700, Sobic.002G195300, Sobic.002G196100, Sobic.002G196350, Sobic.002G197000, Sobic.002G197100, Sobic.002G197650, Sobic.002G197800, Sobic.002G198200, Sobic.002G198900, Sobic.002G199800, Sobic.002G200900, Sobic.002G202050, Sobic.002G202400, Sobic.002G203600, Sobic.002G203900, Sobic.002G204800, Sobic.002G206400, Sobic.002G206500, Sobic.002G206900, Sobic.002G207500, Sobic.002G207601, Sobic.002G207700,
Sobic.002G209900, Sobic.002G213050, Sobic.002G213100, Sobic.002G213500, Sobic.002G213900, Sobic.002G214000, Sobic.002G214200, Sobic.002G214800, Sobic.002G215100, Sobic.002G215800, Sobic.002G216250, Sobic.002G216900, Sobic.002G217133, Sobic.002G218200, Sobic.002G218400, Sobic.002G219400, Sobic.002G220100, Sobic.002G220400, Sobic.002G220700, Sobic.002G221200, Sobic.002G222300, Sobic.002G223200, Sobic.002G223550, Sobic.002G223600, Sobic.002G223650,
Sobic.002G225000, Sobic.002G225200, Sobic.002G226600, Sobic.002G227100, Sobic.002G227500, Sobic.002G228500, Sobic.002G228600, Sobic.002G229700, Sobic.002G229900, Sobic.002G230301, Sobic.002G230900, Sobic.002G231300, Sobic.002G232800, Sobic.002G233000, Sobic.002G233700, Sobic.002G234600, Sobic.002G234700, Sobic.002G235200, Sobic.002G236300, Sobic.002G236400, Sobic.002G236500, Sobic.002G236800, Sobic.002G237600, Sobic.002G239900, Sobic.002G240400,
Sobic.002G241000, Sobic.002G241900, Sobic.002G242100, Sobic.002G244500, Sobic.002G244700, Sobic.002G245200, Sobic.002G245700, Sobic.002G246800, Sobic.002G246900, Sobic.002G247000, Sobic.002G247800, Sobic.002G247900, Sobic.002G248700, Sobic.002G249800, Sobic.002G249900, Sobic.002G250200, Sobic.002G251200, Sobic.002G251300, Sobic.002G252100, Sobic.002G252700, Sobic.002G253100, Sobic.002G253300, Sobic.002G253400, Sobic.002G255200, Sobic.002G255700,
Sobic.002G256200, Sobic.002G256700, Sobic.002G256800, Sobic.002G257100, Sobic.002G257500, Sobic.002G257750, Sobic.002G257900, Sobic.002G258500, Sobic.002G260200, Sobic.002G260400, Sobic.002G260700, Sobic.002G261800, Sobic.002G262200, Sobic.002G262250, Sobic.002G262300, Sobic.002G264500, Sobic.002G265001, Sobic.002G265166, Sobic.002G266400, Sobic.002G268600, Sobic.002G269100, Sobic.002G270000, Sobic.002G270700, Sobic.002G271300, Sobic.002G271700,
Sobic.002G271800, Sobic.002G271900, Sobic.002G272300, Sobic.002G272350, Sobic.002G273200, Sobic.002G273400, Sobic.002G274000, Sobic.002G274100, Sobic.002G274200, Sobic.002G274400, Sobic.002G274900, Sobic.002G275300, Sobic.002G276600, Sobic.002G277800, Sobic.002G278600, Sobic.002G279200, Sobic.002G279300, Sobic.002G280200, Sobic.002G280400, Sobic.002G280700, Sobic.002G281500, Sobic.002G281700, Sobic.002G281900, Sobic.002G283200, Sobic.002G283400,
Sobic.002G283800, Sobic.002G286200, Sobic.002G286632, Sobic.002G288300, Sobic.002G288900, Sobic.002G290100, Sobic.002G290300, Sobic.002G291300, Sobic.002G292900, Sobic.002G293400, Sobic.002G295100, Sobic.002G295500, Sobic.002G296900, Sobic.002G298100, Sobic.002G298300, Sobic.002G298800, Sobic.002G299000, Sobic.002G299200, Sobic.002G299600, Sobic.002G300500, Sobic.002G300850, Sobic.002G300900, Sobic.002G302000, Sobic.002G302200, Sobic.002G302300,
Sobic.002G302500, Sobic.002G303800, Sobic.002G304500, Sobic.002G304600, Sobic.002G305900, Sobic.002G306201, Sobic.002G306300, Sobic.002G307000, Sobic.002G307100, Sobic.002G307200, Sobic.002G307600, Sobic.002G307800, Sobic.002G309200, Sobic.002G310000, Sobic.002G311100, Sobic.002G311300, Sobic.002G313100, Sobic.002G313500, Sobic.002G313900, Sobic.002G314000, Sobic.002G314100, Sobic.002G314200, Sobic.002G314800, Sobic.002G314900, Sobic.002G314950,
Sobic.002G316100, Sobic.002G316200, Sobic.002G316500, Sobic.002G317001, Sobic.002G317100, Sobic.002G318100, Sobic.002G318200, Sobic.002G318600, Sobic.002G319400, Sobic.002G319700, Sobic.002G319832, Sobic.002G320600, Sobic.002G322000, Sobic.002G322100, Sobic.002G323800, Sobic.002G325000, Sobic.002G325100, Sobic.002G325600, Sobic.002G325700, Sobic.002G328000, Sobic.002G328600, Sobic.002G329300, Sobic.002G329900, Sobic.002G330000, Sobic.002G330900,
Sobic.002G331400, Sobic.002G331900, Sobic.002G332000, Sobic.002G333300, Sobic.002G334600, Sobic.002G335500, Sobic.002G336000, Sobic.002G337600, Sobic.002G338000, Sobic.002G338400, Sobic.002G340600, Sobic.002G341200, Sobic.002G342300, Sobic.002G343200, Sobic.002G343300, Sobic.002G343600, Sobic.002G344201, Sobic.002G344700, Sobic.002G345300, Sobic.002G345600, Sobic.002G347000, Sobic.002G347800, Sobic.002G348100, Sobic.002G348200, Sobic.002G349000,
Sobic.002G349600, Sobic.002G350200, Sobic.002G350400, Sobic.002G353500, Sobic.002G354700, Sobic.002G355000, Sobic.002G355100, Sobic.002G356700, Sobic.002G357300, Sobic.002G357700, Sobic.002G357950, Sobic.002G358000, Sobic.002G358900, Sobic.002G359100, Sobic.002G359700, Sobic.002G359800, Sobic.002G360200, Sobic.002G360301, Sobic.002G361900, Sobic.002G362200, Sobic.002G363000, Sobic.002G363300, Sobic.002G363500, Sobic.002G363800, Sobic.002G364600,
Sobic.002G367000, Sobic.002G367800, Sobic.002G368400, Sobic.002G368800, Sobic.002G368901, Sobic.002G369701, Sobic.002G370100, Sobic.002G370400, Sobic.002G371600, Sobic.002G373800, Sobic.002G373950, Sobic.002G374700, Sobic.002G375600, Sobic.002G375701, Sobic.002G376300, Sobic.002G377600, Sobic.002G378600, Sobic.002G378700, Sobic.002G378900, Sobic.002G379800, Sobic.002G380700, Sobic.002G381400, Sobic.002G381900, Sobic.002G382100, Sobic.002G382950,
Sobic.002G383700, Sobic.002G385300, Sobic.002G385601, Sobic.002G387300, Sobic.002G388400, Sobic.002G388600, Sobic.002G388800, Sobic.002G390200, Sobic.002G390300, Sobic.002G390400, Sobic.002G390700, Sobic.002G390800, Sobic.002G391600, Sobic.002G391900, Sobic.002G392300, Sobic.002G394400, Sobic.002G394466, Sobic.002G394500, Sobic.002G394800, Sobic.002G395100, Sobic.002G395700, Sobic.002G395801, Sobic.002G396000, Sobic.002G396300, Sobic.002G397600,
Sobic.002G400700, Sobic.002G400800, Sobic.002G401301, Sobic.002G402233, Sobic.002G402366, Sobic.002G402700, Sobic.002G403000, Sobic.002G403200, Sobic.002G403300, Sobic.002G404400, Sobic.002G405700, Sobic.002G405800, Sobic.002G406500, Sobic.002G407100, Sobic.002G407500, Sobic.002G408200, Sobic.002G408800, Sobic.002G408900, Sobic.002G409000, Sobic.002G409200, Sobic.002G409300, Sobic.002G409900, Sobic.002G410600, Sobic.002G411700, Sobic.002G411800,
Sobic.002G412001, Sobic.002G412800, Sobic.002G413100, Sobic.002G413400, Sobic.002G413500, Sobic.002G414600, Sobic.002G416000, Sobic.002G416800, Sobic.002G417201, Sobic.002G417401, Sobic.002G417500, Sobic.002G417800, Sobic.002G418000, Sobic.002G418200, Sobic.002G418300, Sobic.002G418600, Sobic.002G418900, Sobic.002G419600, Sobic.002G421300, Sobic.002G421600, Sobic.002G422100, Sobic.002G423901, Sobic.002G425300, Sobic.002G426000, Sobic.002G426501,
Sobic.002G426700, Sobic.002G426900, Sobic.002G427300, Sobic.002G427800, Sobic.002G430200, Sobic.002G430601, Sobic.002G430800, Sobic.002G431200, Sobic.003G000400, Sobic.003G002300, Sobic.003G003101, Sobic.003G003450, Sobic.003G004300, Sobic.003G005400, Sobic.003G005700, Sobic.003G005800, Sobic.003G005900, Sobic.003G006000, Sobic.003G006800, Sobic.003G007000, Sobic.003G008000, Sobic.003G009300, Sobic.003G009800, Sobic.003G010500, Sobic.003G010700,
Sobic.003G011200, Sobic.003G011800, Sobic.003G012750, Sobic.003G014832, Sobic.003G014900, Sobic.003G015950, Sobic.003G016300, Sobic.003G016500, Sobic.003G017500, Sobic.003G018150, Sobic.003G018400, Sobic.003G018600, Sobic.003G018700, Sobic.003G020100, Sobic.003G021000, Sobic.003G023666, Sobic.003G024000, Sobic.003G024700, Sobic.003G025200, Sobic.003G025300, Sobic.003G026400, Sobic.003G027700, Sobic.003G028400, Sobic.003G030100, Sobic.003G031700,
Sobic.003G031750, Sobic.003G032100, Sobic.003G033200, Sobic.003G034250, Sobic.003G034350, Sobic.003G034600, Sobic.003G036000, Sobic.003G036800, Sobic.003G038800, Sobic.003G039400, Sobic.003G041801, Sobic.003G042400, Sobic.003G043700, Sobic.003G043900, Sobic.003G044200, Sobic.003G044300, Sobic.003G044600, Sobic.003G045200, Sobic.003G045400, Sobic.003G045450, Sobic.003G045800, Sobic.003G048000, Sobic.003G048200, Sobic.003G049200, Sobic.003G049500,
Sobic.003G050100, Sobic.003G051200, Sobic.003G051700, Sobic.003G051800, Sobic.003G052400, Sobic.003G052800, Sobic.003G054400, Sobic.003G054500, Sobic.003G054600, Sobic.003G054900, Sobic.003G055600, Sobic.003G056300, Sobic.003G058001, Sobic.003G059300, Sobic.003G059450, Sobic.003G060500, Sobic.003G060800, Sobic.003G061600, Sobic.003G062200, Sobic.003G062600, Sobic.003G062900, Sobic.003G063100, Sobic.003G063500, Sobic.003G063600, Sobic.003G064400,
Sobic.003G064800, Sobic.003G065900, Sobic.003G066000, Sobic.003G066100, Sobic.003G066400, Sobic.003G066900, Sobic.003G067500, Sobic.003G067700, Sobic.003G067900, Sobic.003G068100, Sobic.003G069601, Sobic.003G070025, Sobic.003G070500, Sobic.003G071600, Sobic.003G072566, Sobic.003G073200, Sobic.003G073620, Sobic.003G073800, Sobic.003G075800, Sobic.003G076001, Sobic.003G077200, Sobic.003G079300, Sobic.003G079400, Sobic.003G079466, Sobic.003G079750
